Pathway: D-Amino acid metabolism - Varroa destructor (honeybee mite)
KEGG pathway vde00470
Organism: Varroa destructor (honeybee mite) (Eukaryotes > Animals > other Arthropods > Chelicerates)
Genes are placed on KEGG's reference pathway by orthology. The organism may not use every step.
Class: Metabolism > Metabolism of other amino acids

Reactions:
* D-Glutamine => D-Glutamate. D-Glutamine + H2O <=> D-Glutamate + Ammonia (R01579, EC 3.5.1.2). Catalysed by glutaminase: GLS (111248028).
* meso-2,6-Diaminoheptanedioate => L-Lysine. meso-2,6-Diaminoheptanedioate <=> L-Lysine + CO2 (R00451, EC 4.1.1.20). Catalysed by diaminopimelate decarboxylase: 111252591.
